Thiamine diphosphate biosynthesis in Sphingobacterium cellulitidis

Class: Cofactor biosynthesis. Proteins placed by automatic annotation (unreviewed entries).

Sub-pathway: 4-methyl-5-(2-phosphoethyl)-thiazole from 5-(2-hydroxyethyl)-4-methylthiazole
Step 1 of 1: hydroxyethylthiazole kinase (EC 2.7.1.50). Genes: thiM (GCM10011516_28100, A0A8H9KYP7)
  5-(2-hydroxyethyl)-4-methylthiazole + ATP = 4-methyl-5-(2-phosphooxyethyl)-thiazole + ADP + H(+) [RHEA:24212]

Sub-pathway: thiamine phosphate from 4-amino-2-methyl-5-diphosphomethylpyrimidine and 4-methyl-5-(2-phosphoethyl)-thiazole
Step 1 of 1: thiamine phosphate synthase (EC 2.5.1.3). Genes: thiE (GCM10011516_12100, A0A8H9FZQ9)
  2-[(2R,5Z)-2-carboxy-4-methylthiazol-5(2H)-ylidene]ethyl phosphate + 4-amino-2-methyl-5-(diphosphooxymethyl)pyrimidine + 2 H(+) = thiamine phosphate + CO2 + diphosphate [RHEA:47844]
  2-(2-carboxy-4-methylthiazol-5-yl)ethyl phosphate + 4-amino-2-methyl-5-(diphosphooxymethyl)pyrimidine + 2 H(+) = thiamine phosphate + CO2 + diphosphate [RHEA:47848]
  4-methyl-5-(2-phosphooxyethyl)-thiazole + 4-amino-2-methyl-5-(diphosphooxymethyl)pyrimidine + H(+) = thiamine phosphate + diphosphate [RHEA:22328]
Step 1 of 1: thiamine phosphate synthase (EC 2.5.1.3). Genes: thiE (GCM10011516_28110, A0A8H9KV75)
  2-(2-carboxy-4-methylthiazol-5-yl)ethyl phosphate + 4-amino-2-methyl-5-(diphosphooxymethyl)pyrimidine + 2 H(+) = thiamine phosphate + CO2 + diphosphate [RHEA:47848]
  2-[(2R,5Z)-2-carboxy-4-methylthiazol-5(2H)-ylidene]ethyl phosphate + 4-amino-2-methyl-5-(diphosphooxymethyl)pyrimidine + 2 H(+) = thiamine phosphate + CO2 + diphosphate [RHEA:47844]
  4-methyl-5-(2-phosphooxyethyl)-thiazole + 4-amino-2-methyl-5-(diphosphooxymethyl)pyrimidine + H(+) = thiamine phosphate + diphosphate [RHEA:22328]

Sub-pathway: thiamine diphosphate from thiamine phosphate
Step 1 of 1: thiamine-phosphate kinase (EC 2.7.4.16). Genes: thiL (GCM10011516_06780, A0A8H9KUH7)
  thiamine phosphate + ATP = thiamine diphosphate + ADP [RHEA:15913]

Not placed at a step:
Member: phosphomethylpyrimidine synthase (EC 4.1.99.17). Genes: thiC (GCM10011516_12080, A0A8H9G095)
  5-amino-1-(5-phospho-beta-D-ribosyl)imidazole + S-adenosyl-L-methionine = 4-amino-2-methyl-5-(phosphooxymethyl)pyrimidine + CO + 5'-deoxyadenosine + formate + L-methionine + 3 H(+) [RHEA:24840]
Member: thiazole synthase (EC 2.8.1.10). Genes: thiG (GCM10011516_12110, A0A8H9G1E8)
  [ThiS sulfur-carrier protein]-C-terminal-Gly-aminoethanethioate + 2-iminoacetate + 1-deoxy-D-xylulose 5-phosphate = [ThiS sulfur-carrier protein]-C-terminal Gly-Gly + 2-[(2R,5Z)-2-carboxy-4-methylthiazol-5(2H)-ylidene]ethyl phosphate + 2 H2O + H(+) [RHEA:26297]
Member: aminopyrimidine aminohydrolase (EC 3.5.99.2). Genes: GCM10011516_28130 (A0A8H9G3H3)
  4-amino-5-aminomethyl-2-methylpyrimidine + H2O = 4-amino-5-hydroxymethyl-2-methylpyrimidine + NH4(+) [RHEA:31799]
  thiamine + H2O = 5-(2-hydroxyethyl)-4-methylthiazole + 4-amino-5-hydroxymethyl-2-methylpyrimidine + H(+) [RHEA:17509]
